Inositol phosphate metabolism - Syntrophus aciditrophicus
KEGG pathway sat00562
Organism: Syntrophus aciditrophicus (Prokaryotes > Bacteria > Thermodesulfobacteriota > Syntrophus)
Derived from the reference map by orthology, which does not show that the pathway is active here.
Class: Metabolism > Carbohydrate metabolism

[Reactions]
* 1D-myo-Inositol 3-phosphate => myo-Inositol. 1D-myo-Inositol 3-phosphate + H2O <=> myo-Inositol + Orthophosphate (R01187, EC 3.1.3.25). Catalysed by myo-inositol-1(or 4)-monophosphatase: SYN_00928.
* Inositol 1-phosphate => myo-Inositol. Inositol 1-phosphate + H2O <=> myo-Inositol + Orthophosphate (R01185, EC 3.1.3.25). Catalysed by myo-inositol-1(or 4)-monophosphatase: SYN_00928.
* Glycerone phosphate => D-Glyceraldehyde 3-phosphate. D-Glyceraldehyde 3-phosphate <=> Glycerone phosphate (R01015, EC 5.3.1.1). Catalysed by triosephosphate isomerase (TIM): SYN_03790.
* myo-Inositol 4-phosphate => myo-Inositol. myo-Inositol 4-phosphate + H2O <=> myo-Inositol + Orthophosphate (R01186, EC 3.1.3.25). Catalysed by myo-inositol-1(or 4)-monophosphatase: SYN_00928.
